Siroheme biosynthesis in Bacillus anthracis

Class: Porphyrin-containing compound metabolism. Proteins placed by automatic annotation (unreviewed entries).

Sub-pathway: sirohydrochlorin from precorrin-2
Step 1 of 1: precorrin-2 dehydrogenase (EC 1.3.1.76). Genes: GBAA_2142 (A0A6L7H455), GBAA_1447 (A0A6L7H6K4), BA_2142 (A0AAC8N3T4), BA_1447 (A0AAC8N8S8)
  precorrin-2 + NAD(+) = sirohydrochlorin + NADH + 2 H(+) [RHEA:15613]
